Organism: Pieris macdunnoughi. Proteins placed by automatic annotation (unreviewed entries).

Sub-pathway: (N(omega)-L-arginino)succinate from L-aspartate and L-citrulline
Step 1 of 1: argininosuccinate synthase (EC 6.3.4.5). Genes: PMACD_LOCUS2457 (A0A821NEB0)
  L-citrulline + L-aspartate + ATP = 2-(N(omega)-L-arginino)succinate + AMP + diphosphate + H(+) [RHEA:10932]

Sub-pathway: L-ornithine and urea from L-arginine
Step 1 of 1: arginase (EC 3.5.3.1). Genes: PMACD_LOCUS2522 (A0A821NCQ6)
  L-arginine + H2O = urea + L-ornithine [RHEA:20569]

Pathway: urea cycle (nitrogen metabolism) in Pieris macdunnoughi.
